L-phenylalanine degradation in Myripristis murdjan

Class: Amino-acid degradation. Proteins placed by automatic annotation (unreviewed entries).

Sub-pathway: acetoacetate and fumarate from L-phenylalanine
Step 1 of 6: phenylalanine 4-monooxygenase (EC 1.14.16.1). Genes: pah (A0A667ZIM8)
  (6R)-L-erythro-5,6,7,8-tetrahydrobiopterin + L-phenylalanine + O2 = (4aS,6R)-4a-hydroxy-L-erythro-5,6,7,8-tetrahydrobiopterin + L-tyrosine [RHEA:20273]
Step 2 of 6: tyrosine transaminase (EC 2.6.1.5); aromatic-amino-acid transaminase (EC 2.6.1.57). Genes: tat (A0A667XH20)
  L-tyrosine + 2-oxoglutarate = 3-(4-hydroxyphenyl)pyruvate + L-glutamate [RHEA:15093]
Step 4 of 6: homogentisate 1,2-dioxygenase (EC 1.13.11.5). Genes: hgd (A0A667X708)
  homogentisate + O2 = 4-maleylacetoacetate + H(+) [RHEA:15449]
Step 5 of 6: maleylacetoacetate isomerase (EC 5.2.1.2); glutathione transferase (EC 2.5.1.18). Genes: gstz1 (A0A667XR68)
  4-maleylacetoacetate = 4-fumarylacetoacetate [RHEA:14817]
  RX + glutathione = an S-substituted glutathione + a halide anion + H(+) [RHEA:16437]
Step 6 of 6: fumarylacetoacetase (EC 3.7.1.2). Genes: fah (A0A667WZA8)
  4-fumarylacetoacetate + H2O = acetoacetate + fumarate + H(+) [RHEA:10244]
